L-arginine biosynthesis in Brucella canis ATCC 23365

Class: Amino-acid biosynthesis. Proteins placed by automatic annotation (unreviewed entries).

Sub-pathway: N(2)-acetyl-L-ornithine from L-glutamate
Step 1 of 4: amino-acid N-acetyltransferase (EC 2.3.1.1); glutamate N-acetyltransferase (EC 2.3.1.35). Genes: argJ (BCAN_A1985, A9M8S7)
  L-glutamate + acetyl-CoA = N-acetyl-L-glutamate + CoA + H(+) [RHEA:24292]
  N(2)-acetyl-L-ornithine + L-glutamate = N-acetyl-L-glutamate + L-ornithine [RHEA:15349]
Step 4 of 4: acetylornithine transaminase (EC 2.6.1.11). Genes: argD (BCAN_A0307, A9M7Y8)
  N(2)-acetyl-L-ornithine + 2-oxoglutarate = N-acetyl-L-glutamate 5-semialdehyde + L-glutamate [RHEA:18049]

Sub-pathway: carbamoyl phosphate from bicarbonate
Step 1 of 1: carbamoyl-phosphate synthase (glutamine-hydrolyzing) (EC 6.3.5.5); carbamoyl-phosphate synthase (ammonia) (EC 6.3.4.16). Genes: carB (BCAN_A1526, A9M6F6)
  hydrogencarbonate + L-glutamine + 2 ATP + H2O = carbamoyl phosphate + L-glutamate + 2 ADP + phosphate + 2 H(+) [RHEA:18633]
  hydrogencarbonate + NH4(+) + 2 ATP = carbamoyl phosphate + 2 ADP + phosphate + 2 H(+) [RHEA:18029]
